Organism: Haloferax massiliensis. Proteins placed by automatic annotation (unreviewed entries).

Other members. Genes: mmgB_1 (BN996_01082, A0A0D6JNY5)

Pathway: fatty acid beta-oxidation (lipid metabolism) in Haloferax massiliensis.
